One subsystem of EMBL GEMs Pseudoalteromonas translucida KMM 520, a genome-scale metabolic model of Pseudoalteromonas translucida KMM 520: 8 reactions and 3 genes.
The model file names no subsystems; reactions are grouped by the subsystem or pathway that their identifiers have in BiGG, VMH, KEGG or MetaCyc, so a group may be only a fragment of its pathway.

- (R)-2,3-Dihydroxy-3-methylpentanoate => H2O + R 2 Oxo 3 methylpentanoate in the cytosol. Dihydroxy acid dehydratase  2 3 dihydroxy 3 methylpentanoate, no gene assigned.
- H2O + L-Isoleucine + Nicotinamide adenine dinucleotide <=> H+ + Nicotinamide adenine dinucleotide - reduced + Ammonium + R 2 Oxo 3 methylpentanoate in the cytosol. Isoleucine dehydrogenase (EC 1.4.1.20, 1.4.1.9), encoded by WP_041454390.1.
- H2O + N-Formimidoyl-L-glutamate => L-Glutamate + Formamide in the cytosol. Formimidoylglutamase (EC 3.5.3.8), no gene assigned.
- Carbamoyl phosphate + L Ornithine <=> L-Citrulline + H+ + Phosphate in the cytosol. Ornithine carbamoyltransferase (EC 2.1.3.3), encoded by WP_058373955.1.
- H2O + S-Ribosyl-L-homocysteine => L-Homocysteine + D-Ribose in the cytosol. 5 deoxyribos 5 ylhomocysteinase (EC 4.4.1.21), no gene assigned.
- O-Succinyl-L-homoserine + Methanethiol => H+ + L-Methionine + Succinate in the cytosol. O succinylhomoserine lyase  methanethiol (EC 4.2.99.9), no gene assigned.
- Hydrogen peroxide + L-Methionine => H2O + L Methionine S oxide in the cytosol. L methionine S oxide reductase  H2O2, encoded by WP_058373435.1.
- Reduced thioredoxin + L Methionine S oxide => H2O + L-Methionine + Oxidized thioredoxin in the cytosol. L methionine S oxide reductase  trdrd (EC 1.8.4.13, 1.8.4.14), encoded by WP_058373435.1.

Genes: WP_041454390.1, WP_058373435.1, WP_058373955.1

Subsystem: Amino acids and related molecules